# Cytoskeleton organisation > microtubular network > microtubule Tubulin heterodimer formation > Augmin gamma-Tubulin Ring Complex recruiting complex > component AUG1

Organism: Saccharum spontaneum
Source: MapMan bin assignment (PLAZA 5.0)

Genes assigned to this bin (7):
- Sspon.06G0022780-2D
- Sspon.06G0008540-2C
- Sspon.06G0002210-2D
- Sspon.06G0008540-3D
- Sspon.06G0002210-1A
- Sspon.02G0006270-1A
- Sspon.06G0022780-1B

Identifier: 20.1.2.2.1
Parent bin: Cytoskeleton organisation > microtubular network > microtubule Tubulin heterodimer formation > Augmin gamma-Tubulin Ring Complex recruiting complex
